EMBL GEMs Bacillus soli NBRC 102451: Energy Metabolism
Organism: Bacillus soli NBRC 102451
3 reactions and 5 genes.
The model file names no subsystems; reactions are grouped by the subsystem or pathway that their identifiers have in BiGG, VMH, KEGG or MetaCyc, so a group may be only a fragment of its pathway.

1. Menaquinone:FAD oxidoreductase (FADMQOR)
   FADH2 + Menaquinone 8 → FAD + Menaquinol 8  (cytosol)
   Genes: (WP_066065170.1 and WP_066065173.1 and WP_066073715.1) or (WP_066065170.1 and WP_066066084.1 and WP_066073715.1) or (WP_066066084.1 and WP_066066087.1 and WP_066073715.1)

2. Quinon:iron(III) oxidoreductase (FERIRDe)
   2 Fe3+ [extracellular space] + Ubiquinol [cytosol] → 2 Fe2+ [extracellular space] + 2 H+ [extracellular space] + Ubiquinone [cytosol]

3. NAD:FAD oxidoreductase (NADFADOR)
   FADH2 + 2 NAD+ + Ferredoxin (reduced form 4:2) ⇌ FAD + 2 NADH + Ferredoxin (oxidized form 4:2)  (cytosol)
   Genes: (WP_066065170.1 and WP_066065173.1) or (WP_066065170.1 and WP_066066084.1) or (WP_066066084.1 and WP_066066087.1)

Genes: WP_066065170.1, WP_066065173.1, WP_066073715.1, WP_066066084.1, WP_066066087.1